Organism: Oryza brachyantha
Source: MapMan bin assignment (PLAZA 5.0)

Ubiquitin-fold (5):
LOC102713655, OB0082G10090, LOC102711424, LOC102701366, LOC102705402

Peptidase (1):
- OB04G36930

E2 (1):
LOC102719708

MapMan bin: Protein homeostasis > autophagy > phagophore expansion > ATG8-phosphatidylethanolamine conjugation system
Identifier: 19.3.3.4
Parent bin: Protein homeostasis > autophagy > phagophore expansion
Child terms with annotated genes: Protein homeostasis > autophagy > phagophore expansion > ATG8-phosphatidylethanolamine conjugation system > ubiquitin-fold protein (ATG8) (5); Protein homeostasis > autophagy > phagophore expansion > ATG8-phosphatidylethanolamine conjugation system > ATG8-maturation peptidase (ATG4) (1); Protein homeostasis > autophagy > phagophore expansion > ATG8-phosphatidylethanolamine conjugation system > ATG8-conjugation E2 protein (ATG3) (1)
